Pectin degradation in Stenotrophomonas tumulicola

Class: Glycan metabolism. Proteins placed by automatic annotation (unreviewed entries).

Sub-pathway: 2-dehydro-3-deoxy-D-gluconate from pectin
Step 4 of 5: 5-dehydro-4-deoxy-D-glucuronate isomerase (EC 5.3.1.17). Genes: kduI (H4O11_14280, A0A7W3FNW8)
  5-dehydro-4-deoxy-D-glucuronate = 3-deoxy-D-glycero-2,5-hexodiulosonate [RHEA:23896]
